Carbohydrate-active enzymes of one genome, by CAZy family (locus or protein name [GenBank protein]).
Glycoside Hydrolases (GH) in 142 proteins; GlycosylTransferases (GT) in 71 proteins; Polysaccharide Lyases (PL) in 9 proteins; Carbohydrate Esterases (CE) in 13 proteins; Carbohydrate-Binding Modules (CBM) in 30 proteins

GH1
  HF324_19585 [QJB39942.1]
GH2
  HF324_29575 [QJB41769.1]
  HF324_21540 [QJB40303.1]
  HF324_03190 [QJB36913.1]
  HF324_07000 [QJB37610.1]
  HF324_17895 [QJB39629.1]
  HF324_04035 [QJB37066.1]
  HF324_17680 [QJB39590.1]
  HF324_13740 [QJB38869.1]
GH3
  HF324_24735 [QJB40872.1]
  HF324_02790 [QJB42507.1]
  HF324_01310 (BglX) [QJB36568.1]
GH5
  HF324_16695 [QJB42656.1]
GH5+CBM13
  HF324_11230 [QJB38405.1]
GH8+CBM32
  HF324_03070 [QJB36892.1]
GH9+CEnc
  HF324_10530 [QJB38278.1]
GH10
  HF324_11630 [QJB38480.1]
GH11
  HF324_11680 [QJB38487.1]
GH13
  HF324_07190 (TreY) [QJB37646.1]
GH15
  HF324_08495 [QJB37883.1]
GH16
  HF324_30705 [QJB41983.1]
  HF324_04330 [QJB37121.1]
  HF324_06995 [QJB37609.1]
  HF324_00245 [QJB36377.1]
  HF324_14800 [QJB39060.1]
GH18
  HF324_03075 [QJB42510.1]
  HF324_09375 [QJB38052.1]
GH18+GH18+CBM5
  HF324_25770 [QJB41066.1]
GH19
  HF324_08645 [QJB37911.1]
GH20
  HF324_29765 [QJB42785.1]
  HF324_31640 [QJB42150.1]
  HF324_32930 [QJB42396.1]
  HF324_25745 [QJB41061.1]
  HF324_21620 [QJB42707.1]
  HF324_03940 [QJB37049.1]
  HF324_03815 [QJB37027.1]
  HF324_06860 [QJB37584.1]
  HF324_00410 [QJB36406.1]
  HF324_09340 [QJB38045.1]
  HF324_14265 [QJB38965.1]
GH23
  HF324_22235 [QJB40413.1]
  HF324_32725 [QJB42355.1]
GH25
  HF324_24970 [QJB40916.1]
GH26
  HF324_16670 [QJB42654.1]
GH27
  HF324_21055 [QJB40212.1]
  HF324_11140 [QJB42587.1]
GH28
  HF324_00160 [QJB36360.1]
  HF324_17475 [QJB39550.1]
GH28+PL29
  HF324_28980 [QJB41662.1]
GH29
  HF324_21550 [QJB40305.1]
  HF324_31695 [QJB42158.1]
  HF324_21530 [QJB40301.1]
  HF324_28985 [QJB41663.1]
  HF324_29580 [QJB41770.1]
  HF324_21560 [QJB40306.1]
  HF324_19205 [QJB39869.1]
  HF324_07170 [QJB37642.1]
  HF324_03195 [QJB36914.1]
  HF324_04005 [QJB37062.1]
  HF324_11090 [QJB38379.1]
  HF324_11190 [QJB38398.1]
  HF324_01110 [QJB36532.1]
GH30
  HF324_14795 [QJB42630.1]
  HF324_11035 [QJB38369.1]
  HF324_07095 [QJB37627.1]
GH31
  HF324_25775 [QJB41067.1]
  HF324_13145 [QJB38760.1]
  HF324_02585 [QJB36799.1]
  HF324_11185 [QJB38397.1]
GH33
  HF324_09300 [QJB38037.1]
  HF324_09305 [QJB38038.1]
GH35
  HF324_02335 [QJB36753.1]
  HF324_07100 [QJB37628.1]
GH36
  HF324_25145 [QJB40949.1]
  HF324_21525 [QJB40300.1]
GH39
  HF324_11235 [QJB38406.1]
  HF324_04305 [QJB37116.1]
GH42
  HF324_11240 [QJB38407.1]
GH43
  HF324_08955 [QJB37970.1]
  HF324_06260 [QJB37475.1]
  HF324_14620 [QJB39029.1]
  HF324_17900 [QJB39630.1]
  HF324_17260 [QJB39512.1]
GH43+CBM91
  HF324_10640 [QJB38299.1]
GH43+CBM91+CBM6
  HF324_11675 [QJB42593.1]
GH43+CBM91+CBM6+GH43
  HF324_11635 [QJB38481.1]
GH51
  HF324_11225 [QJB38404.1]
  HF324_11160 [QJB38392.1]
GH63
  HF324_13735 [QJB38868.1]
GH73
  HF324_22760 [QJB40505.1]
  HF324_18390 [QJB39718.1]
GH73+CBM50+CBM50
  HF324_30265 [QJB41898.1]
GH74+CBM88
  HF324_14595 [QJB39025.1]
GH76
  HF324_04945 [QJB37234.1]
  HF324_04950 [QJB37235.1]
GH78
  HF324_02890 [QJB42509.1]
GH88
  HF324_30605 [QJB41963.1]
  HF324_08055 [QJB37807.1]
  HF324_15140 [QJB39124.1]
GH92
  HF324_26190 [QJB41142.1]
  HF324_28255 [QJB41528.1]
  HF324_28260 [QJB41529.1]
  HF324_27075 [QJB41304.1]
GH95
  HF324_21535 [QJB40302.1]
  HF324_11095 [QJB38380.1]
  HF324_17550 [QJB39565.1]
GH97
  HF324_04080 [QJB37075.1]
GH105
  HF324_30590 [QJB41960.1]
  HF324_11705 [QJB38492.1]
  HF324_19830 [QJB39988.1]
GH106
  HF324_32925 [QJB42395.1]
GH109
  HF324_31690 [QJB42157.1]
  HF324_05530 [QJB37340.1]
GH110
  HF324_16630 [QJB39396.1]
GH116
  HF324_18145 [QJB39674.1]
GH123
  HF324_29860 [QJB41823.1]
GH125
  HF324_23550 [QJB40647.1]
GH127
  HF324_04100 [QJB42526.1]
GH130
  HF324_16665 [QJB39403.1]
  HF324_13505 [QJB38828.1]
GH136
  HF324_11690 [QJB38489.1]
GH136+CBM96
  HF324_07005 [QJB37611.1]
GH144
  HF324_17255 [QJB39511.1]
GH154
  HF324_30610 [QJB41964.1]
GH158
  HF324_11505 [QJB42589.1]
GH163
  HF324_08720 [QJB37924.1]
GH171
  HF324_18705 [QJB39779.1]
  HF324_13100 [QJB38751.1]
  HF324_10010 [QJB38174.1]
GH172
  HF324_03300 [QJB36934.1]
GH177
  HF324_24875 [QJB40898.1]
GH191
  HF324_31030 [QJB42041.1]
GHnc
  HF324_29380 [QJB41733.1]
  HF324_17595 [QJB39574.1]
  HF324_02940 [QJB36866.1]
GT1
  HF324_16205 [QJB39317.1]
GT2
  HF324_02830 [QJB42508.1]
  HF324_08710 [QJB42577.1]
  HF324_20785 [QJB40164.1]
  HF324_23415 [QJB40622.1]
  HF324_23125 [QJB40569.1]
  HF324_23400 [QJB40619.1]
  HF324_26480 [QJB41194.1]
  HF324_23710 [QJB40678.1]
  HF324_04125 [QJB37080.1]
  HF324_18350 [QJB39711.1]
  HF324_16040 [QJB39285.1]
  HF324_02660 [QJB36813.1]
  HF324_06605 [QJB37535.1]
  HF324_00030 [QJB36334.1]
  HF324_19420 [QJB39909.1]
  HF324_16655 [QJB39401.1]
  HF324_13375 [QJB38802.1]
  HF324_02835 [QJB36846.1]
  HF324_08705 [QJB37922.1]
  HF324_01355 [QJB36577.1]
  HF324_06610 [QJB37536.1]
  HF324_09980 [QJB38169.1]
  HF324_18820 [QJB39799.1]
GT2+GH26
  HF324_11510 [QJB38459.1]
GT4
  HF324_22905 (BshA) [QJB40530.1]
  HF324_23695 [QJB40675.1]
  HF324_23405 [QJB40620.1]
  HF324_24010 [QJB40736.1]
  HF324_06620 [QJB37538.1]
  HF324_04135 [QJB37082.1]
  HF324_13610 [QJB38847.1]
  HF324_04110 [QJB37077.1]
  HF324_13630 [QJB38851.1]
  HF324_13640 [QJB38853.1]
  HF324_01330 [QJB36572.1]
  HF324_04160 [QJB37087.1]
  HF324_02655 [QJB36812.1]
  HF324_13620 [QJB38849.1]
  HF324_04150 [QJB37085.1]
  HF324_04130 [QJB37081.1]
  HF324_00580 [QJB36433.1]
  HF324_17600 [QJB39575.1]
  HF324_01325 [QJB36571.1]
  HF324_13500 [QJB38827.1]
GT5
  HF324_06520 (fragment) [QJB37520.1]
  HF324_13515 [QJB38830.1]
GT9
  HF324_20130 (fragment) [QJB42695.1]
  HF324_01350 [QJB36576.1]
  HF324_01345 [QJB36575.1]
GT14
  HF324_06630 [QJB37540.1]
GT19
  HF324_29565 (LpxB) [QJB41767.1]
GT20
  HF324_08490 [QJB37882.1]
GT28
  HF324_29885 (MurG) [QJB41828.1]
GT30
  HF324_21430 [QJB40281.1]
GT51
  HF324_28200 (PbpC) [QJB41517.1]
  HF324_31395 [QJB42106.1]
  HF324_25310 (MtgA) [QJB40978.1]
GT81
  HF324_27095 [QJB41308.1]
GT119
  HF324_28070 [QJB41492.1]
  HF324_29890 [QJB41829.1]
GTnc
  HF324_23455 [QJB40630.1]
  HF324_25345 [QJB40985.1]
  HF324_30200 [QJB41888.1]
  HF324_06645 [QJB37543.1]
  HF324_13390 [QJB38805.1]
  HF324_09975 [QJB38168.1]
  HF324_16050 (fragment) [QJB39287.1]
  HF324_17160 [QJB39493.1]
  HF324_09525 [QJB38082.1]
  HF324_06555 [QJB37526.1]
PL6+CBM32
  HF324_17760 [QJB39605.1]
PL8
  HF324_09140 [QJB38007.1]
PL8+CBM96
  HF324_15165 [QJB39127.1]
PL15
  HF324_08065 [QJB37809.1]
PL21
  HF324_21110 [QJB40222.1]
PL33
  HF324_30580 [QJB41958.1]
PL38
  HF324_21520 [QJB40299.1]
CE2
  HF324_17780 [QJB39608.1]
CE4
  HF324_27825 [QJB41445.1]
  HF324_19440 [QJB39913.1]
CE6
  HF324_09165 [QJB38011.1]
CE9
  HF324_23775 (NagA) [QJB40691.1]
  HF324_10535 (NagA) [QJB38279.1]
  HF324_03010 (NagA) [QJB36880.1]
CE11
  HF324_22480 [QJB42716.1]
CE12
  HF324_30835 [QJB42009.1]
CE14
  HF324_02515 (Bshb1) [QJB36785.1]
CE20
  HF324_32485 [QJB42308.1]
  HF324_14600 [QJB39026.1]
CBM5+CBM5+GH19
  HF324_09715 [QJB42580.1]
CBM6
  HF324_01055 [QJB36522.1]
  HF324_04965 [QJB37238.1]
CBM13
  HF324_09510 [QJB38079.1]
CBM20+CBM20+GH77
  HF324_32645 [QJB42339.1]
CBM32
  HF324_09005 [QJB37980.1]
CBM48+GH13
  HF324_07185 [QJB37645.1]
  HF324_02570 (GlgB) [QJB36796.1]
CBM50
  HF324_24100 [QJB40752.1]
CBM96+CBM32
  HF324_28995 [QJB41665.1]
CBM102
  HF324_30715 [QJB41985.1]
CBM102+GH16+CBM6+CBM6
  HF324_11010 [QJB38365.1]
CBM103
  HF324_30710 [QJB41984.1]
CBM109+CBM109+CBM109+PL1
  HF324_30850 [QJB42011.1]
CBMnc+GH78
  HF324_05580 [QJB37349.1]

The entry described above is Chitinophaga oryzae 1303.